MapMan bin: Protein homeostasis > proteolysis > cysteine-type peptidase activities > C13-class asparaginyl endopeptidase (Legumain)
Species: Brachypodium distachyon
Database: MapMan bin assignment (PLAZA 5.0)
Identifier: 19.4.1.3
Parent bin: Protein homeostasis > proteolysis > cysteine-type peptidase activities

Genes assigned to this bin (4):
LOC100833696 LOC100835846 LOC100823658 LOC100821265
